D-Amino acid metabolism - Neisseria zalophi
KEGG pathway nzl00470
Organism: Neisseria zalophi (Prokaryotes > Bacteria > Betaproteobacteria > Neisseria)
Projected from a reference pathway through KEGG orthologs, so not all of it need apply to this organism.
Only part of this genome's gene assignments is listed here.
Class: Metabolism > Metabolism of other amino acids

## Reactions
- L-Arginine <=> D-Arginine (R00567, EC 5.1.1.10). Catalysed by amino-acid racemase: D0T92_10305.
- L-Alanine <=> D-Alanine (R00401, EC 5.1.1.1). Catalysed by alanine racemase: alr (D0T92_09465).
- D-Alanine => D-Alanyl-D-alanine. ATP + 2 D-Alanine <=> ADP + Orthophosphate + D-Alanyl-D-alanine (R01150, EC 6.3.2.4). Catalysed by D-alanine-D-alanine ligase: D0T92_00630.
- L-Glutamine <=> D-Glutamine (R00579, EC 5.1.1.10). Catalysed by amino-acid racemase: D0T92_10305.
- D-Glutamate => UDP-N-acetylmuramoyl-L-alanyl-D-glutamate. ATP + UDP-N-acetylmuramoyl-L-alanine + D-Glutamate <=> ADP + Orthophosphate + UDP-N-acetylmuramoyl-L-alanyl-D-glutamate (R02783, EC 6.3.2.9). Catalysed by UDP-N-acetylmuramoylalanine--D-glutamate ligase: D0T92_00650.
- L-Glutamate <=> D-Glutamate (R00260, EC 5.1.1.3). Catalysed by glutamate racemase: D0T92_05205.
- L-Serine <=> D-Serine (R00589, EC 5.1.1.10). Catalysed by amino-acid racemase: D0T92_10305.
- L-Ornithine <=> D-Ornithine (R00672, EC 5.1.1.10). Catalysed by amino-acid racemase: D0T92_10305.
- D-Phenylalanine => Phenylpyruvate. D-Phenylalanine + H2O + Quinone <=> Phenylpyruvate + Ammonia + Hydroquinone (R01374, EC 1.4.5.1). Catalysed by D-amino-acid dehydrogenase: D0T92_09470.
- L-Cysteine <=> D-Cysteine (R00903, EC 5.1.1.10). Catalysed by amino-acid racemase: D0T92_10305.
- LL-2,6-Diaminoheptanedioate <=> meso-2,6-Diaminoheptanedioate (R02735, EC 5.1.1.7). Catalysed by diaminopimelate epimerase: D0T92_06495.
- meso-2,6-Diaminoheptanedioate => L-Lysine. meso-2,6-Diaminoheptanedioate <=> L-Lysine + CO2 (R00451, EC 4.1.1.20). Catalysed by diaminopimelate decarboxylase: lysA (D0T92_02125).
- L-Lysine <=> D-Lysine (R00460, EC 5.1.1.10). Catalysed by amino-acid racemase: D0T92_10305.
